Organism: Triticum turgidum
Source: MapMan bin assignment (PLAZA 5.0)

Genes assigned to this bin (2):
- TRITD4Av1G046310
- TRITD4Bv1G121490

MapMan bin: Photosynthesis > photophosphorylation > ATP synthase complex > membrane CF0 subcomplex > subunit b_
Identifier: 1.1.9.1.3
Parent bin: Photosynthesis > photophosphorylation > ATP synthase complex > membrane CF0 subcomplex
